# Teichoic acid biosynthesis - Rhodovulum sulfidophilum
KEGG pathway rsu00552
Organism: Rhodovulum sulfidophilum (Prokaryotes > Bacteria > Alphaproteobacteria > Rhodovulum)
Genes are placed on KEGG's reference pathway by orthology. The organism may not use every step.
Class: Metabolism > Glycan biosynthesis and metabolism

## Reactions
di-trans,poly-cis-Undecaprenyl diphosphate => di-trans,poly-cis-Undecaprenyl phosphate. di-trans,poly-cis-Undecaprenyl diphosphate + H2O <=> di-trans,poly-cis-Undecaprenyl phosphate + Orthophosphate (R05627, EC 3.6.1.27). Catalysed by undecaprenyl-diphosphatase: uppP (NHU_03980).
